Organism: Aspergillus pseudonomiae. Proteins placed by automatic annotation (unreviewed entries).

Other members. Genes: BDV37DRAFT_82189 (A0A5N6IAJ1)

Pathway: L-alanine degradation via transaminase pathway (amino-acid degradation) in Aspergillus pseudonomiae.
